Organism: Populus trichocarpa
Source: PlantRegMap (part 5 of 6)
Method: promoter scan with the factor's binding motif, no further support

Genes with the motif in their promoter, continued:
Potri.T062400, Potri.003G005700, Potri.005G063700, Potri.006G271400, Potri.001G469500, Potri.010G207600, Potri.008G182200, Potri.004G200300, Potri.010G203100, Potri.003G048400, Potri.008G011700, Potri.008G029500, Potri.014G174900, Potri.003G224100, Potri.004G099900, Potri.019G032300, Potri.019G014000, Potri.010G146200, Potri.004G193500, Potri.001G240400, Potri.005G206400, Potri.001G189300, Potri.010G186500, Potri.010G126700, Potri.002G122500,
Potri.T127900, Potri.002G005800, Potri.T175000, Potri.006G172400, Potri.001G405200, Potri.008G208000, Potri.004G062500, Potri.T112400, Potri.019G093300, Potri.002G143700, Potri.001G129400, Potri.005G112100, Potri.007G058500, Potri.017G138700, Potri.005G182100, Potri.004G139900, Potri.018G002300, Potri.011G047200, Potri.009G105600, Potri.011G132100, Potri.017G031200, Potri.005G166300, Potri.007G045100, Potri.007G113200, Potri.001G259300,
Potri.001G225200, Potri.011G024800, Potri.002G219000, Potri.006G006500, Potri.004G211600, Potri.006G203400, Potri.008G139800, Potri.015G126900, Potri.005G251300, Potri.012G054300, Potri.005G184800, Potri.001G102400, Potri.016G129000, Potri.007G042000, Potri.010G131600, Potri.010G073400, Potri.009G057300, Potri.004G038000, Potri.005G120700, Potri.008G061600, Potri.007G127800, Potri.017G069100, Potri.004G219500, Potri.006G055100, Potri.003G167200,
Potri.018G108800, Potri.011G062300, Potri.016G122200, Potri.002G140500, Potri.003G033500, Potri.012G081100, Potri.016G025100, Potri.007G060100, Potri.019G088800, Potri.016G019500, Potri.002G134400, Potri.016G068200, Potri.005G136400, Potri.004G212500, Potri.007G049300, Potri.016G084300, Potri.001G280600, Potri.T054600, Potri.011G119000, Potri.T026200, Potri.005G226100, Potri.012G002500, Potri.015G108900, Potri.005G113000, Potri.016G001400,
Potri.010G051200, Potri.018G139700, Potri.013G078500, Potri.001G336700, Potri.001G317300, Potri.010G224500, Potri.003G159700, Potri.001G338500, Potri.005G181500, Potri.013G022000, Potri.004G147800, Potri.011G140000, Potri.010G062200, Potri.015G017800, Potri.009G053500, Potri.004G046100, Potri.003G102800, Potri.010G254300, Potri.003G112500, Potri.005G232300, Potri.005G016300, Potri.010G118000, Potri.006G244900, Potri.012G094900, Potri.015G145400,
Potri.019G000500, Potri.008G015200, Potri.001G126000, Potri.019G088600, Potri.011G125200, Potri.016G010400, Potri.003G155900, Potri.005G135500, Potri.011G021900, Potri.002G184600, Potri.011G038700, Potri.019G132800, Potri.012G100100, Potri.T002500, Potri.018G108100, Potri.002G172700, Potri.011G086500, Potri.019G121400, Potri.T069800, Potri.010G219200, Potri.009G066200, Potri.019G101900, Potri.013G007300, Potri.002G112500, Potri.010G212000,
Potri.017G054400, Potri.015G051900, Potri.001G315600, Potri.012G059200, Potri.002G050100, Potri.019G022400, Potri.014G011200, Potri.012G108200, Potri.011G120700, Potri.005G009100, Potri.008G005600, Potri.003G061900, Potri.005G028400, Potri.014G141100, Potri.012G139000, Potri.008G113000, Potri.004G209400, Potri.016G079500, Potri.019G036600, Potri.001G405500, Potri.016G025000, Potri.010G229200, Potri.010G002000, Potri.001G288000, Potri.004G188300,
Potri.002G238600, Potri.006G111300, Potri.011G156300, Potri.012G041700, Potri.002G048500, Potri.002G258400, Potri.012G045400, Potri.001G427600, Potri.009G154000, Potri.006G112700, Potri.010G005400, Potri.016G084100, Potri.009G035100, Potri.010G125000, Potri.005G213200, Potri.002G100900, Potri.006G057600, Potri.010G065800, Potri.008G022400, Potri.010G076500, Potri.003G056500, Potri.012G074300, Potri.001G310600, Potri.001G035500, Potri.019G001700,
Potri.001G232100, Potri.009G091600, Potri.015G085300, Potri.008G017700, Potri.005G140500, Potri.015G107400, Potri.012G045000, Potri.007G103100, Potri.016G042100, Potri.007G011300, Potri.002G024500, Potri.001G237900, Potri.005G115000, Potri.015G024600, Potri.019G033300, Potri.001G328900, Potri.003G204100, Potri.001G154500, Potri.005G100200, Potri.005G125700, Potri.019G022200, Potri.006G257700, Potri.008G071200, Potri.017G138400, Potri.006G052100,
Potri.010G137200, Potri.006G066700, Potri.013G125400, Potri.009G101800, Potri.004G235500, Potri.009G033300, Potri.005G121300, Potri.003G129600, Potri.001G399000, Potri.010G090700, Potri.018G143600, Potri.007G106000, Potri.001G059000, Potri.010G130100, Potri.T151000, Potri.015G124300, Potri.001G253500, Potri.007G077700, Potri.013G010300, Potri.010G001700, Potri.011G124400, Potri.006G152500, Potri.T092700, Potri.T160200, Potri.009G008600,
Potri.003G168900, Potri.T175200, Potri.001G069100, Potri.011G141200, Potri.001G377400, Potri.001G288200, Potri.010G089200, Potri.015G066700, Potri.001G212100, Potri.017G106300, Potri.001G321700, Potri.T162600, Potri.001G129500, Potri.005G105900, Potri.010G124400, Potri.019G080300, Potri.018G146400, Potri.002G176700, Potri.006G211400, Potri.T118500, Potri.001G151000, Potri.007G124100, Potri.006G080600, Potri.010G119300, Potri.002G106700,
Potri.010G055900, Potri.012G015800, Potri.014G067900, Potri.002G113000, Potri.001G220600, Potri.001G197900, Potri.003G023600, Potri.011G092600, Potri.008G005800, Potri.004G144700, Potri.006G072300, Potri.002G255300, Potri.005G172800, Potri.012G131000, Potri.T071100, Potri.001G087900, Potri.001G390200, Potri.006G122900, Potri.014G176500, Potri.006G201900, Potri.004G158000, Potri.015G070000, Potri.006G032100, Potri.015G082200, Potri.005G228800,
Potri.008G138700, Potri.015G138900, Potri.T038100, Potri.001G156300, Potri.001G393200, Potri.010G239100, Potri.016G118700, Potri.004G160300, Potri.014G178800, Potri.013G076500, Potri.006G061600, Potri.010G141900, Potri.015G138600, Potri.018G098000, Potri.002G061000, Potri.008G102300, Potri.014G172700, Potri.017G002500, Potri.003G012100, Potri.009G124400, Potri.011G067100, Potri.019G060900, Potri.001G171200, Potri.005G071100, Potri.002G021000,
Potri.005G236700, Potri.005G061000, Potri.010G241800, Potri.014G067200, Potri.004G235200, Potri.015G087500, Potri.006G199400, Potri.016G049500, Potri.015G012200, Potri.015G042000, Potri.013G065000, Potri.018G007100, Potri.015G109800, Potri.003G217900, Potri.011G094900, Potri.014G156000, Potri.004G003200, Potri.017G123600, Potri.017G107000, Potri.003G063900, Potri.015G027500, Potri.004G218200, Potri.003G224000, Potri.009G020100, Potri.014G088100,
Potri.011G125800, Potri.003G009300, Potri.015G064800, Potri.001G131400, Potri.016G119100, Potri.014G147100, Potri.004G230600, Potri.005G147200, Potri.001G232300, Potri.009G021900, Potri.001G101600, Potri.007G004600, Potri.011G053700, Potri.012G097800, Potri.006G211200, Potri.017G029000, Potri.011G117400, Potri.001G408600, Potri.019G132300, Potri.001G368600, Potri.005G066700, Potri.011G025400, Potri.016G089400, Potri.002G101500, Potri.009G137100,
Potri.001G053800, Potri.017G040500, Potri.016G015300, Potri.005G237900, Potri.003G146200, Potri.009G105000, Potri.016G072600, Potri.001G398100, Potri.006G024500, Potri.019G024500, Potri.006G236200, Potri.006G166700, Potri.006G066900, Potri.013G158900, Potri.003G114200, Potri.001G030300, Potri.003G123000, Potri.002G144800, Potri.001G077300, Potri.T159300, Potri.002G113700, Potri.016G063000, Potri.015G033100, Potri.008G144700, Potri.013G114600,
Potri.006G250000, Potri.007G133800, Potri.016G101300, Potri.001G317900, Potri.011G009900, Potri.004G142500, Potri.003G105800, Potri.014G035800, Potri.005G202500, Potri.016G074000, Potri.019G097000, Potri.014G007900, Potri.018G131700, Potri.014G062300, Potri.012G060700, Potri.011G169900, Potri.014G080200, Potri.013G021900, Potri.016G048100, Potri.018G127800, Potri.012G007500, Potri.005G081600, Potri.005G086800, Potri.015G028100, Potri.013G113100,
Potri.018G074100, Potri.004G205500, Potri.001G347500, Potri.010G006200, Potri.016G044200, Potri.001G341700, Potri.004G001000, Potri.018G022300, Potri.005G171000, Potri.005G189900, Potri.002G164300, Potri.006G098700, Potri.002G254300, Potri.018G107500, Potri.004G089100, Potri.001G437200, Potri.009G042300, Potri.006G271500, Potri.013G128800, Potri.006G183800, Potri.006G145600, Potri.005G186100, Potri.001G162400, Potri.006G031000, Potri.010G023900,
Potri.005G034300, Potri.018G065000, Potri.014G125900, Potri.003G035200, Potri.004G104000, Potri.012G140700, Potri.009G077000, Potri.T107600, Potri.019G067400, Potri.011G040100, Potri.004G143500, Potri.007G119300, Potri.018G001800, Potri.006G125500, Potri.010G117200, Potri.010G254200, Potri.012G144900, Potri.009G106000, Potri.011G118800, Potri.003G094700, Potri.004G135600, Potri.012G125500, Potri.T068100, Potri.019G088900, Potri.009G001500,
Potri.018G144900, Potri.010G219600, Potri.T127700, Potri.015G061900, Potri.015G077600, Potri.001G438700, Potri.007G105900, Potri.010G249800, Potri.010G183400, Potri.006G128700, Potri.014G106800, Potri.015G041600, Potri.003G137200, Potri.001G062000, Potri.016G130900, Potri.T050200, Potri.001G402200, Potri.004G216000, Potri.019G119200, Potri.002G104300, Potri.018G033700, Potri.002G108600, Potri.001G051900, Potri.006G182600, Potri.016G138400,
Potri.015G147200, Potri.010G099600, Potri.010G128000, Potri.017G097500, Potri.001G063400, Potri.009G021200, Potri.018G032000, Potri.001G305000, Potri.016G110000, Potri.019G109700, Potri.011G077700, Potri.009G106100, Potri.001G329400, Potri.009G011200, Potri.001G424200, Potri.011G012500, Potri.017G143500, Potri.013G127300, Potri.012G046300, Potri.011G072000, Potri.005G136900, Potri.005G097000, Potri.014G029100, Potri.014G130600, Potri.006G096800,
Potri.015G058100, Potri.001G163900, Potri.T154200, Potri.008G174600, Potri.019G109200, Potri.014G010800, Potri.016G003400, Potri.003G043500, Potri.014G052900, Potri.010G098200, Potri.001G088200, Potri.017G033400, Potri.008G124900, Potri.005G066600, Potri.011G158000, Potri.T166900, Potri.010G234100, Potri.002G011200, Potri.005G067300, Potri.017G069800, Potri.009G024800, Potri.010G128900, Potri.013G081300, Potri.013G056200, Potri.003G160700,
Potri.014G128000, Potri.005G197200, Potri.001G181300, Potri.011G048900, Potri.013G078600, Potri.002G194700, Potri.001G385900, Potri.017G026500, Potri.014G060500, Potri.001G358900, Potri.003G055800, Potri.004G177100, Potri.009G108800, Potri.005G018300, Potri.010G194400, Potri.001G175600, Potri.004G173400, Potri.007G103200, Potri.004G146600, Potri.003G076300, Potri.001G383800, Potri.008G012000, Potri.010G194100, Potri.007G051900, Potri.001G030100,
Potri.007G133400, Potri.017G017300, Potri.014G102500, Potri.017G002000, Potri.001G337900, Potri.012G104800, Potri.002G071800, Potri.007G056300, Potri.017G057100, Potri.T050000, Potri.014G070600, Potri.019G087800, Potri.010G092500, Potri.005G251800, Potri.005G163600, Potri.014G089900, Potri.005G076400, Potri.001G468800, Potri.011G072900, Potri.009G113700, Potri.005G236500, Potri.011G039100, Potri.010G252400, Potri.001G151900, Potri.006G026700,
Potri.005G086200, Potri.019G070800, Potri.009G073300, Potri.013G005700, Potri.003G159400, Potri.006G159100, Potri.T047300, Potri.010G152000, Potri.012G125600, Potri.005G095200, Potri.003G056600, Potri.012G014000, Potri.011G088100, Potri.009G027100, Potri.005G098300, Potri.004G145500, Potri.007G144300, Potri.011G010400, Potri.014G092500, Potri.003G139300, Potri.007G019200, Potri.017G075000, Potri.012G039700, Potri.006G260000, Potri.007G047400,
Potri.017G109800, Potri.002G223100, Potri.003G165800, Potri.007G112000, Potri.005G005500, Potri.002G081700, Potri.012G135700, Potri.018G003600, Potri.011G025100, Potri.004G049800, Potri.006G065600, Potri.006G041800, Potri.008G062700, Potri.005G246400, Potri.006G122200, Potri.010G013800, Potri.002G204400, Potri.002G248500, Potri.T008600, Potri.014G118100, Potri.001G260800, Potri.011G090700, Potri.013G011800, Potri.014G065400, Potri.005G178100,
Potri.012G080900, Potri.007G123100, Potri.010G142700, Potri.002G032100, Potri.017G081500, Potri.004G059600, Potri.018G086900, Potri.015G134100, Potri.004G170200, Potri.002G240500, Potri.019G018500, Potri.010G093800, Potri.013G085700, Potri.001G113700, Potri.009G028400, Potri.005G189600, Potri.010G128100, Potri.014G014200, Potri.006G053600, Potri.011G021100, Potri.016G064400, Potri.014G118200, Potri.001G170100, Potri.007G118800, Potri.018G120700,
Potri.007G001300, Potri.004G054200, Potri.003G027900, Potri.010G203800, Potri.005G209100, Potri.009G159900, Potri.019G083700, Potri.009G007900, Potri.001G434300, Potri.004G029400, Potri.003G166900, Potri.014G034900, Potri.001G454100, Potri.007G103600, Potri.008G094600, Potri.012G063500, Potri.013G022100, Potri.002G198000, Potri.011G067500, Potri.005G203900, Potri.004G208100, Potri.001G396100, Potri.003G018900, Potri.005G025100, Potri.005G075600,
Potri.014G001800, Potri.012G062900, Potri.006G061100, Potri.008G080000, Potri.012G039200, Potri.015G013000, Potri.019G058900, Potri.002G002800, Potri.002G020200, Potri.017G019100, Potri.018G147200, Potri.003G204200, Potri.004G177000, Potri.018G152100, Potri.015G055300, Potri.010G022100, Potri.013G127100, Potri.015G082800, Potri.005G093600, Potri.019G114100, Potri.018G128600, Potri.011G097800, Potri.001G410900, Potri.019G085800, Potri.016G040200,
Potri.014G071800, Potri.006G124200, Potri.016G053000, Potri.006G124300, Potri.006G063100, Potri.016G049900, Potri.003G070100, Potri.017G022400, Potri.002G236000, Potri.011G021300, Potri.011G126700, Potri.007G122000, Potri.016G056800, Potri.013G083200, Potri.001G054900, Potri.009G089200, Potri.005G206500, Potri.T165500, Potri.014G012800, Potri.013G083100, Potri.011G104500, Potri.006G128800, Potri.007G063700, Potri.003G098100, Potri.005G176200,
Potri.011G164100, Potri.001G045100, Potri.008G146100, Potri.002G250700, Potri.001G245300, Potri.001G242200, Potri.019G106400, Potri.004G048300, Potri.005G205400, Potri.013G008700, Potri.013G132300, Potri.004G095800, Potri.006G080300, Potri.005G200300, Potri.003G194500, Potri.005G177600, Potri.001G342600, Potri.009G166200, Potri.012G082300, Potri.004G058300, Potri.003G019800, Potri.015G148500, Potri.019G040700, Potri.003G178200, Potri.019G035300,
Potri.010G050800, Potri.001G160100, Potri.001G350000, Potri.013G050900, Potri.002G202800, Potri.018G132400, Potri.003G156900, Potri.013G155800, Potri.010G167600, Potri.007G067100, Potri.001G340200, Potri.006G131400, Potri.016G106000, Potri.T057000, Potri.008G048000, Potri.005G246800, Potri.017G125400, Potri.012G075300, Potri.003G010200, Potri.014G044500, Potri.001G391100, Potri.006G033100, Potri.016G041700, Potri.006G242100, Potri.001G296700,
Potri.010G107100, Potri.014G006900, Potri.T135000, Potri.003G081000, Potri.015G089700, Potri.016G104500, Potri.001G217900, Potri.006G158900, Potri.003G038600, Potri.002G205800, Potri.010G015200, Potri.005G139900, Potri.019G125300, Potri.009G148400, Potri.010G154000, Potri.004G093600, Potri.016G060100, Potri.001G084700, Potri.008G066400, Potri.008G053000, Potri.004G075600, Potri.001G296600, Potri.003G112000, Potri.006G134800, Potri.013G093100,
Potri.009G027300, Potri.006G047700, Potri.003G121100, Potri.001G152800, Potri.004G032800, Potri.008G016900, Potri.013G149000, Potri.002G065100, Potri.019G075200, Potri.011G077500, Potri.013G069900, Potri.008G134600, Potri.013G123900, Potri.007G066500, Potri.005G059900, Potri.003G072800, Potri.002G042700, Potri.004G219800, Potri.018G043000, Potri.005G082700, Potri.019G080800, Potri.006G168400, Potri.015G001300, Potri.017G128700, Potri.010G076700,
Potri.019G031000, Potri.005G224800, Potri.014G107300, Potri.009G055800, Potri.009G119500, Potri.019G111700, Potri.018G026200, Potri.010G171800, Potri.015G009000, Potri.009G106800, Potri.019G072300, Potri.011G041500, Potri.002G235200, Potri.008G199700, Potri.006G205500, Potri.002G077400, Potri.014G110200, Potri.017G116500, Potri.008G181200, Potri.006G218900, Potri.010G124900, Potri.006G039400, Potri.006G029500, Potri.T121200, Potri.013G034200,
Potri.018G072300, Potri.004G166000, Potri.015G127200, Potri.010G135000, Potri.006G022800, Potri.006G097800, Potri.006G136700, Potri.018G071400, Potri.019G012500, Potri.003G144000, Potri.002G261000, Potri.016G032400, Potri.005G023400, Potri.002G229800, Potri.008G147400, Potri.015G102100, Potri.005G170800, Potri.018G137700, Potri.001G110400, Potri.017G154800, Potri.009G149100, Potri.005G027900, Potri.014G009600, Potri.015G098400, Potri.002G027400,
Potri.008G046700, Potri.T061000, Potri.011G077600, Potri.017G058500, Potri.007G008800, Potri.001G415100, Potri.014G135400, Potri.002G026700, Potri.011G090200, Potri.001G119500, Potri.009G029300, Potri.004G086100, Potri.016G051900, Potri.001G067700, Potri.007G129500, Potri.004G231000, Potri.010G095100, Potri.017G086700, Potri.015G043900, Potri.002G167300, Potri.017G021300, Potri.010G071500, Potri.003G151700, Potri.003G026900, Potri.003G163800,
Potri.018G100900, Potri.001G077700, Potri.006G198400, Potri.001G288900, Potri.016G002500, Potri.003G129100, Potri.019G005500, Potri.006G001500, Potri.001G258800, Potri.006G142900, Potri.017G115700, Potri.002G173700, Potri.014G030200, Potri.001G092200, Potri.006G107500, Potri.018G041100, Potri.019G043000, Potri.010G015100, Potri.019G118600, Potri.006G126500, Potri.013G161700, Potri.006G141000, Potri.010G255300, Potri.014G025200, Potri.004G024200,
Potri.003G002200, Potri.014G101900, Potri.001G356600, Potri.012G024200, Potri.006G149100, Potri.003G058500, Potri.001G085600, Potri.004G222600, Potri.T097800, Potri.001G176300, Potri.010G051500, Potri.T145200, Potri.018G041800, Potri.003G091900, Potri.T175500, Potri.017G036000, Potri.007G111200, Potri.006G257900, Potri.014G175000, Potri.004G079000, Potri.001G415300, Potri.017G016200, Potri.010G132900, Potri.004G159000, Potri.012G012600,
Potri.007G065200, Potri.004G150500, Potri.002G093300, Potri.018G079100, Potri.003G006800, Potri.017G091800, Potri.T154100, Potri.002G154400, Potri.007G092300, Potri.001G430600, Potri.006G281300, Potri.017G014400, Potri.003G114900, Potri.006G106600, Potri.003G017300, Potri.005G029900, Potri.005G047700, Potri.003G107600, Potri.017G147500, Potri.014G031600, Potri.002G134000, Potri.003G118500, Potri.011G026700, Potri.009G106500, Potri.014G109300,
Potri.002G159600, Potri.004G140900, Potri.014G154800, Potri.010G133000, Potri.017G046000, Potri.002G188100, Potri.012G021400, Potri.006G131700, Potri.010G167000, Potri.017G102300, Potri.006G222500, Potri.019G002900, Potri.011G090800, Potri.T039600, Potri.005G181900, Potri.006G084100, Potri.002G024000, Potri.001G019500, Potri.005G108100, Potri.001G115100, Potri.016G142800, Potri.010G114600, Potri.009G032400, Potri.001G436200, Potri.015G009200,
Potri.003G120900, Potri.004G166700, Potri.004G196300, Potri.016G018500, Potri.016G108400, Potri.008G096700, Potri.006G223600, Potri.010G239000, Potri.002G132700, Potri.010G086200, Potri.006G110800, Potri.002G246400, Potri.002G159500, Potri.004G010800, Potri.017G155200, Potri.008G130000, Potri.018G078800, Potri.003G224200, Potri.019G086600, Potri.014G066400, Potri.010G242900, Potri.005G168700, Potri.001G169000, Potri.010G122500, Potri.017G117900,
Potri.008G163700, Potri.010G170700, Potri.001G276400, Potri.008G096400, Potri.017G051700, Potri.003G126600, Potri.002G050800, Potri.001G182100, Potri.018G019600, Potri.007G078400, Potri.005G003000, Potri.008G074000, Potri.012G140200, Potri.015G015000, Potri.006G053500, Potri.003G150400, Potri.017G148700, Potri.001G088800, Potri.001G224900, Potri.006G160900, Potri.003G181400, Potri.001G324600, Potri.018G110500, Potri.004G207800, Potri.001G269300,
Potri.015G117900, Potri.017G094500, Potri.014G165300, Potri.002G001600, Potri.011G092800, Potri.010G212400, Potri.018G034800, Potri.010G079000, Potri.003G115800, Potri.002G128500, Potri.010G068800, Potri.010G245800, Potri.008G169900, Potri.009G113000, Potri.004G143400, Potri.018G041700, Potri.002G108800, Potri.001G213700, Potri.001G188000, Potri.012G009400, Potri.004G104400, Potri.003G083500, Potri.008G080100, Potri.016G107500, Potri.019G054000,
Potri.T139000, Potri.015G089300, Potri.017G136000, Potri.005G082200, Potri.006G006700, Potri.002G105300, Potri.002G124100, Potri.014G157100, Potri.001G211600, Potri.008G144200, Potri.017G094900, Potri.006G030500, Potri.012G095600, Potri.002G088700, Potri.006G123400, Potri.T182000, Potri.006G117700, Potri.014G127800, Potri.001G359100, Potri.005G200500, Potri.008G066000, Potri.012G060800, Potri.002G244800, Potri.011G056900, Potri.017G012500,
Potri.001G322100, Potri.005G235500, Potri.006G107900, Potri.010G172900, Potri.001G070300, Potri.001G323400, Potri.004G198400, Potri.004G074900, Potri.009G026800, Potri.016G039200, Potri.017G017500, Potri.005G042400, Potri.006G175800, Potri.013G143700, Potri.011G161500, Potri.004G024700, Potri.011G147000, Potri.T071800, Potri.015G048900, Potri.010G183500, Potri.003G004700, Potri.013G018900, Potri.001G249000, Potri.016G100200, Potri.015G119300,
Potri.017G048700, Potri.008G103400, Potri.T065600, Potri.002G190500, Potri.001G439300, Potri.013G068900, Potri.018G091900, Potri.018G130600, Potri.006G036600, Potri.016G093500, Potri.010G138900, Potri.014G054600, Potri.016G120000, Potri.010G245900, Potri.006G004700, Potri.010G157100, Potri.001G064100, Potri.006G194200, Potri.017G071200, Potri.002G055800, Potri.018G062400, Potri.014G054800, Potri.003G099600, Potri.013G159800, Potri.002G187000,
Potri.003G181700, Potri.016G070400, Potri.016G049100, Potri.011G128300, Potri.004G048800, Potri.012G072000, Potri.T058000, Potri.001G267100, Potri.013G042500, Potri.010G153100, Potri.002G218000, Potri.010G070400, Potri.001G057200, Potri.008G137900, Potri.004G067300, Potri.004G095000, Potri.014G003200, Potri.006G190000, Potri.018G072900, Potri.T134100, Potri.006G257000, Potri.008G096500, Potri.004G190200, Potri.014G022100, Potri.017G011300,
Potri.009G050700, Potri.014G109900, Potri.015G101700, Potri.009G139900, Potri.010G222800, Potri.009G096400, Potri.006G214400, Potri.014G056600, Potri.T166600, Potri.002G023700, Potri.T010900, Potri.001G285200, Potri.014G012100, Potri.016G096800, Potri.019G097800, Potri.015G040200, Potri.014G109700, Potri.008G212800, Potri.011G145000, Potri.001G029600, Potri.017G072300, Potri.016G078600, Potri.T042100, Potri.006G245100, Potri.006G130000,
Potri.006G105600, Potri.013G011900, Potri.005G167300, Potri.019G015200, Potri.012G094200, Potri.006G268100, Potri.005G101000, Potri.016G048300, Potri.003G085600, Potri.014G078600, Potri.T181600, Potri.004G084900, Potri.018G084600, Potri.002G200000, Potri.T122300, Potri.001G098700, Potri.002G011800, Potri.004G067700, Potri.018G135200, Potri.001G037400, Potri.018G140800, Potri.T104500, Potri.010G094500, Potri.010G215100, Potri.017G028600,
Potri.014G013200, Potri.009G071100, Potri.014G083600, Potri.011G117500, Potri.006G241300, Potri.011G152500, Potri.018G027100, Potri.008G190800, Potri.005G178900, Potri.002G199600, Potri.013G042400, Potri.010G062000, Potri.005G258000, Potri.019G116200, Potri.T059000, Potri.010G086100, Potri.001G395300, Potri.009G069800, Potri.001G007700, Potri.013G028100, Potri.009G018800, Potri.011G163600, Potri.012G094700, Potri.007G117600, Potri.001G113400,
Potri.014G032400, Potri.001G333200, Potri.015G048800, Potri.004G062400, Potri.001G319700, Potri.006G094500, Potri.001G373600, Potri.016G002100, Potri.004G055500, Potri.007G099800, Potri.001G337300, Potri.011G156100, Potri.015G114700, Potri.008G117100, Potri.018G004800, Potri.008G067100, Potri.004G112200, Potri.001G463500, Potri.003G099800, Potri.007G041700, Potri.010G096200, Potri.002G030200, Potri.015G131200, Potri.001G149800, Potri.003G067900,
Potri.005G019900, Potri.009G054000, Potri.007G067800, Potri.009G167000, Potri.012G081000, Potri.006G197600, Potri.004G081600, Potri.010G025000, Potri.012G003700, Potri.007G140700, Potri.001G065900, Potri.014G007600, Potri.T074000, Potri.012G067900, Potri.009G074900, Potri.014G096600, Potri.003G180900, Potri.014G057900, Potri.002G078900, Potri.001G224300, Potri.013G092200, Potri.006G001600, Potri.010G100600, Potri.015G108600, Potri.T106900,
Potri.017G053600, Potri.T047500, Potri.001G001700, Potri.009G144600, Potri.012G091500, Potri.001G104800, Potri.012G119800, Potri.011G169500, Potri.016G060200, Potri.005G231000, Potri.012G065100, Potri.012G013700, Potri.014G188800, Potri.015G078300, Potri.010G246100, Potri.018G110200, Potri.002G172000, Potri.018G054500, Potri.008G201800, Potri.003G075400, Potri.010G242000, Potri.018G038900, Potri.002G166800, Potri.017G040600, Potri.010G102700,
Potri.013G104300, Potri.002G214300, Potri.012G002100, Potri.011G025700, Potri.008G156100, Potri.008G179900, Potri.017G097000, Potri.010G169500, Potri.017G139200, Potri.006G213400, Potri.013G142000, Potri.005G210300, Potri.010G093600, Potri.013G116200, Potri.006G217600, Potri.002G037000, Potri.018G150800, Potri.015G051600, Potri.001G344100, Potri.006G124600, Potri.003G201300, Potri.013G112200, Potri.003G220900, Potri.017G071400, Potri.007G009400,
Potri.001G457900, Potri.016G110700, Potri.003G136000, Potri.006G083600, Potri.016G063500, Potri.001G305100, Potri.011G003700, Potri.008G143400, Potri.005G049200, Potri.005G018100, Potri.003G046900, Potri.019G068200, Potri.007G029500, Potri.003G090000, Potri.001G218800, Potri.012G026700, Potri.011G043600, Potri.005G053100, Potri.003G044900, Potri.008G127800, Potri.001G224600, Potri.001G243500, Potri.002G111600, Potri.005G223300, Potri.006G229900,
Potri.001G204400, Potri.006G093000, Potri.001G315200, Potri.014G003500, Potri.001G130500, Potri.006G067000, Potri.016G095500, Potri.004G207300, Potri.013G062500, Potri.016G053400, Potri.015G092900, Potri.009G066400, Potri.004G223600, Potri.T017700, Potri.006G047000, Potri.014G160300, Potri.002G119000, Potri.001G344700, Potri.001G349700, Potri.007G091200, Potri.012G024500, Potri.019G057500, Potri.019G022100, Potri.006G229100, Potri.006G222300,
Potri.005G040000, Potri.001G270200, Potri.004G084400, Potri.001G016600, Potri.002G026600, Potri.008G048600, Potri.006G029700, Potri.010G095000, Potri.018G098300, Potri.001G095600, Potri.001G045600, Potri.015G135100, Potri.005G242700, Potri.007G116700, Potri.014G145100, Potri.010G057600, Potri.001G166700, Potri.013G040000, Potri.001G424500, Potri.010G161400, Potri.016G020100, Potri.006G235900, Potri.001G378900, Potri.003G104700, Potri.T030500,
Potri.008G140800, Potri.011G143900, Potri.004G179700, Potri.018G007300, Potri.004G091200, Potri.007G078000, Potri.005G138300, Potri.008G085600, Potri.003G056300, Potri.003G204600, Potri.005G105600, Potri.T181200, Potri.T131600, Potri.007G104300, Potri.004G197700, Potri.010G091700, Potri.003G123900, Potri.013G108900, Potri.005G135600, Potri.002G250800, Potri.011G001600, Potri.001G361100, Potri.010G060700, Potri.017G067400, Potri.006G035200,
Potri.004G226700, Potri.007G111700, Potri.017G012900, Potri.004G123200, Potri.001G094400, Potri.013G074500, Potri.010G130200, Potri.002G263600, Potri.001G048200, Potri.001G351900, Potri.002G095000, Potri.015G111000, Potri.009G117300, Potri.018G129800, Potri.012G009200, Potri.007G068000, Potri.010G152100, Potri.006G028500, Potri.006G196300, Potri.012G071500, Potri.004G094200, Potri.017G098200, Potri.008G010800, Potri.017G063000, Potri.008G075900,
Potri.008G093900, Potri.008G041500, Potri.011G159100, Potri.T069600, Potri.005G214000, Potri.004G182300, Potri.001G167100, Potri.001G426000, Potri.T070700, Potri.002G144700, Potri.010G087700, Potri.014G053600, Potri.001G263400, Potri.002G259500, Potri.014G122400, Potri.006G120600, Potri.015G022200, Potri.013G025600, Potri.T018300, Potri.003G085300, Potri.001G301000, Potri.005G182800, Potri.005G124700, Potri.012G045600, Potri.002G010400,
Potri.010G038300, Potri.005G146400, Potri.001G116200, Potri.018G039200, Potri.016G077600, Potri.008G019300, Potri.002G070000, Potri.012G011500, Potri.015G100200, Potri.007G028900, Potri.003G003500, Potri.001G346800, Potri.001G444400, Potri.019G115500, Potri.019G118300, Potri.015G106000, Potri.014G040900, Potri.005G259500, Potri.005G146600, Potri.006G256100, Potri.014G175300, Potri.010G164400, Potri.011G129600, Potri.001G347600, Potri.001G258300,
Potri.017G114700, Potri.019G089100, Potri.012G099300, Potri.002G141800, Potri.008G093300, Potri.004G075300, Potri.006G178600, Potri.001G247500, Potri.017G049300, Potri.006G192100, Potri.005G203800, Potri.011G004100, Potri.001G240300, Potri.015G073400, Potri.002G245500, Potri.002G196900, Potri.006G073600, Potri.013G052200, Potri.003G200900, Potri.001G408000, Potri.002G227800, Potri.001G220400, Potri.003G068900, Potri.012G084100, Potri.005G236000,
Potri.005G236900, Potri.001G035600, Potri.001G025600, Potri.014G093700, Potri.012G106100, Potri.010G246400, Potri.010G094100, Potri.013G115100, Potri.002G003100, Potri.010G173800, Potri.017G144500, Potri.005G149600, Potri.002G061800, Potri.010G145800, Potri.001G416000, Potri.008G063000, Potri.006G010500, Potri.006G105800, Potri.001G091100, Potri.013G053700, Potri.018G083500, Potri.006G098600, Potri.013G045800, Potri.014G081600, Potri.005G242600

Regulon: Potri.010G101400 targets
